AGORA2 Sphingosinicella microcystinivorans DSM 19791: Glycolysis/gluconeogenesis
Organism: Sphingosinicella microcystinivorans DSM 19791
25 reactions and 33 genes.

- Ethanol + Nicotinamide adenine dinucleotide <=> Acetaldehyde + proton + Nicotinamide adenine dinucleotide - reduced in the cytosol. alcohol dehydrogenase (ethanol) (EC 1.1.1.1, 1.1.1.71), encoded by Sphingosinicella_microcystinivorans_DSM_19791__.RAST.CDS.595 or Sphingosinicella_microcystinivorans_DSM_19791__.RAST.CDS.246.
- Acetaldehyde + Water + Nicotinamide adenine dinucleotide => Acetate + 2 proton + Nicotinamide adenine dinucleotide - reduced in the cytosol. Aldehyde Dehydrogenase (Acetaldehyde, NAD) (EC 1.2.1.3, 1.2.1.5), encoded by Sphingosinicella_microcystinivorans_DSM_19791__.RAST.CDS.3277 or Sphingosinicella_microcystinivorans_DSM_19791__.RAST.CDS.52 or Sphingosinicella_microcystinivorans_DSM_19791__.RAST.CDS.2470 or Sphingosinicella_microcystinivorans_DSM_19791__.RAST.CDS.3739 or Sphingosinicella_microcystinivorans_DSM_19791__.RAST.CDS.1805 or Sphingosinicella_microcystinivorans_DSM_19791__.RAST.CDS.550 or Sphingosinicella_microcystinivorans_DSM_19791__.RAST.CDS.564 or Sphingosinicella_microcystinivorans_DSM_19791__.RAST.CDS.2976 or Sphingosinicella_microcystinivorans_DSM_19791__.RAST.CDS.2961 or Sphingosinicella_microcystinivorans_DSM_19791__.RAST.CDS.876.
- Acetate + ATP + Coenzyme A => Acetyl-CoA + AMP + Diphosphate in the cytosol. Acetyl Coenzyme A Synthetase (EC 6.2.1.1), encoded by Sphingosinicella_microcystinivorans_DSM_19791__.RAST.CDS.3402 or Sphingosinicella_microcystinivorans_DSM_19791__.RAST.CDS.638 or Sphingosinicella_microcystinivorans_DSM_19791__.RAST.CDS.1903 or Sphingosinicella_microcystinivorans_DSM_19791__.RAST.CDS.2106.
- S-Acetyldihydrolipoamide + Coenzyme A <=> Acetyl-CoA + dihydrolipoamide in the cytosol. pyruvate dehydrogenase (dihydrolipoamide) reversible (EC 2.3.1.12), encoded by Sphingosinicella_microcystinivorans_DSM_19791__.RAST.CDS.1496.
- dihydrolipoamide + Nicotinamide adenine dinucleotide => proton + lipoamide + Nicotinamide adenine dinucleotide - reduced in the cytosol. pyruvate dehydrogenase (dihydrolipoamide dehydrogenase) (EC 1.8.1.4), encoded by Sphingosinicella_microcystinivorans_DSM_19791__.RAST.CDS.1105 or Sphingosinicella_microcystinivorans_DSM_19791__.RAST.CDS.1497.
- D-Glyceraldehyde + Water + Nicotinamide adenine dinucleotide => D-glycerate + 2 proton + Nicotinamide adenine dinucleotide - reduced in the cytosol. aldehyde dehydrogenase D glyceraldehyde NAD, encoded by Sphingosinicella_microcystinivorans_DSM_19791__.RAST.CDS.1805 or Sphingosinicella_microcystinivorans_DSM_19791__.RAST.CDS.3739 or Sphingosinicella_microcystinivorans_DSM_19791__.RAST.CDS.2470 or Sphingosinicella_microcystinivorans_DSM_19791__.RAST.CDS.3277 or Sphingosinicella_microcystinivorans_DSM_19791__.RAST.CDS.52 or Sphingosinicella_microcystinivorans_DSM_19791__.RAST.CDS.876 or Sphingosinicella_microcystinivorans_DSM_19791__.RAST.CDS.2961 or Sphingosinicella_microcystinivorans_DSM_19791__.RAST.CDS.2976 or Sphingosinicella_microcystinivorans_DSM_19791__.RAST.CDS.564 or Sphingosinicella_microcystinivorans_DSM_19791__.RAST.CDS.550.
- D-Glycerate 2-phosphate <=> Water + Phosphoenolpyruvate in the cytosol. Enolase (EC 4.2.1.11), encoded by Sphingosinicella_microcystinivorans_DSM_19791__.RAST.CDS.1492.
- ADP + proton + Phosphoenolpyruvate => ATP + Pyruvate in the cytosol. Pyruvate Kinase (EC 2.7.1.40), encoded by Sphingosinicella_microcystinivorans_DSM_19791__.RAST.CDS.22.
- L-lactate + Nicotinamide adenine dinucleotide <=> proton + Nicotinamide adenine dinucleotide - reduced + Pyruvate in the cytosol. L-Lactate Dehydrogenase (EC 1.1.1.27), encoded by Sphingosinicella_microcystinivorans_DSM_19791__.RAST.CDS.1088.
- ATP + hydrogenphosphate + Pyruvate => AMP + proton + Phosphoenolpyruvate + Diphosphate in the cytosol. Pyruvate,phosphate dikinase. (EC 2.7.9.1), encoded by Sphingosinicella_microcystinivorans_DSM_19791__.RAST.CDS.2171.
- ATP + D-glucose => ADP + D-Glucose 6-phosphate + proton in the cytosol. Hexokinase (D-Glucose:ATP) (EC 2.7.1.1, 2.7.1.2), encoded by Sphingosinicella_microcystinivorans_DSM_19791__.RAST.CDS.1272.
- D-Glucose 6-phosphate <=> beta-D-glucose 6-phosphate in the cytosol. alpha-D-Glucose 6-phosphate ketol-isomerase (EC 5.3.1.9), encoded by Sphingosinicella_microcystinivorans_DSM_19791__.RAST.CDS.1205.
- beta-D-glucose 6-phosphate <=> D-Fructose 6-phosphate in the cytosol. beta-D-Glucose 6-phosphate ketol-isomerase (EC 5.3.1.9), encoded by Sphingosinicella_microcystinivorans_DSM_19791__.RAST.CDS.1205.
- ATP + D-Fructose 6-phosphate => ADP + D-Fructose 1,6-bisphosphate + proton in the cytosol. Phosphofructokinase (EC 2.7.1.11), encoded by Sphingosinicella_microcystinivorans_DSM_19791__.RAST.CDS.2661.
- D-Fructose 1,6-bisphosphate <=> Dihydroxyacetone phosphate + Glyceraldehyde 3-phosphate in the cytosol. Fructose-Bisphosphate Aldolase (EC 4.1.2.13), encoded by Sphingosinicella_microcystinivorans_DSM_19791__.RAST.CDS.1394.
- Dihydroxyacetone phosphate <=> Glyceraldehyde 3-phosphate in the cytosol. Triose-Phosphate Isomerase (EC 5.3.1.1), encoded by Sphingosinicella_microcystinivorans_DSM_19791__.RAST.CDS.1442.
- Glyceraldehyde 3-phosphate + Nicotinamide adenine dinucleotide + hydrogenphosphate <=> 3-Phospho-D-glyceroyl phosphate + proton + Nicotinamide adenine dinucleotide - reduced in the cytosol. Glyceraldehyde-3-Phosphate Dehydrogenase (EC 1.2.1.12, 1.2.1.59), encoded by Sphingosinicella_microcystinivorans_DSM_19791__.RAST.CDS.1391.
- 3-Phospho-D-glyceroyl phosphate + Water => 3-Phospho-D-glycerate + proton + hydrogenphosphate in the cytosol. Acylphosphatase (EC 3.6.1.7), encoded by Sphingosinicella_microcystinivorans_DSM_19791__.RAST.CDS.1082.
- 3-Phospho-D-glycerate + ATP <=> 3-Phospho-D-glyceroyl phosphate + ADP in the cytosol. Phosphoglycerate Kinase (EC 2.7.2.3), encoded by Sphingosinicella_microcystinivorans_DSM_19791__.RAST.CDS.1392.
- D-Glycerate 2-phosphate <=> 3-Phospho-D-glycerate in the cytosol. Phosphoglycerate Mutase (EC 5.4.2.1, 5.4.2.11, 5.4.2.12), encoded by Sphingosinicella_microcystinivorans_DSM_19791__.RAST.CDS.15.
- D-Fructose 1,6-bisphosphate + Water => D-Fructose 6-phosphate + hydrogenphosphate in the cytosol. Fructose-Bisphosphatase (EC 3.1.3.11), encoded by Sphingosinicella_microcystinivorans_DSM_19791__.RAST.CDS.840.
- D-Glucose 6-phosphate <=> D-Fructose 6-phosphate in the cytosol. Glucose-6-Phosphate Isomerase (EC 5.3.1.9), encoded by Sphingosinicella_microcystinivorans_DSM_19791__.RAST.CDS.1205.
- D-Glucose 1-phosphate <=> D-Glucose 6-phosphate in the cytosol. Phosphoglucomutase (EC 5.4.2.2, 5.4.2.5, 5.4.2.8), no gene assigned.
- ATP + beta D-glucose => ADP + beta-D-glucose 6-phosphate + proton in the cytosol. ATPD-glucose 6-phosphotransferase (EC 2.7.1.1), encoded by Sphingosinicella_microcystinivorans_DSM_19791__.RAST.CDS.1272.
- ATP + D-Tagatose 6-phosphate => ADP + proton + D-Tagatose 1,6-biphosphate in the cytosol. Phosphofructokinase (EC 2.7.1.11), encoded by Sphingosinicella_microcystinivorans_DSM_19791__.RAST.CDS.2661.